Nucleotide catabolism

Organism: Saccharomyces cerevisiae
Source: Reactome R-SCE-8956319; GO: nucleobase-containing small molecule catabolic process (GO:0034656)

Inferred computationally, by protein orthology, from the curated human pathway; names of forms and residue numbers follow that pathway's proteins.

PMID: 10989446, 3090932, 4620886

Parent pathway: Nucleotide metabolism
Sub-pathways:
- Purine catabolism
- Phosphate bond hydrolysis by NTPDase proteins

Genes (sub-pathways included) (6): GDA1, GUD1, HAM1, PNP1, YND1, YSA1